Organism: Mediterraneibacter faecis. Proteins placed by automatic annotation (unreviewed entries).

Sub-pathway: L-lactaldehyde and glycerone phosphate from L-fucose
Step 1 of 3: L-fucose isomerase (EC 5.3.1.25). Genes: fucI (GMD21_07570, A0A844KDY9)
  L-fucose = L-fuculose [RHEA:17233]

Pathway: L-fucose degradation (carbohydrate degradation) in Mediterraneibacter faecis.
